Thiamine diphosphate biosynthesis in Antricoccus suffuscus

Class: Cofactor biosynthesis. Proteins placed by automatic annotation (unreviewed entries).

Sub-pathway: 4-amino-2-methyl-5-diphosphomethylpyrimidine from 5-amino-1-(5-phospho-D-ribosyl)imidazole
Step 2 of 3: hydroxymethylpyrimidine kinase (EC 2.7.1.49); phosphooxymethylpyrimidine kinase (EC 2.7.4.7). Genes: CLV47_1074 (A0A2T0ZZU7)
  4-amino-5-hydroxymethyl-2-methylpyrimidine + ATP = 4-amino-2-methyl-5-(phosphooxymethyl)pyrimidine + ADP + H(+) [RHEA:23096]
  4-amino-2-methyl-5-(phosphooxymethyl)pyrimidine + ATP = 4-amino-2-methyl-5-(diphosphooxymethyl)pyrimidine + ADP [RHEA:19893]

Sub-pathway: 4-methyl-5-(2-phosphoethyl)-thiazole from 5-(2-hydroxyethyl)-4-methylthiazole
Step 1 of 1: hydroxyethylthiazole kinase (EC 2.7.1.50). Genes: thiM (CLV47_1076, A0A2T0ZZV0)
  5-(2-hydroxyethyl)-4-methylthiazole + ATP = 4-methyl-5-(2-phosphooxyethyl)-thiazole + ADP + H(+) [RHEA:24212]

Sub-pathway: thiamine phosphate from 4-amino-2-methyl-5-diphosphomethylpyrimidine and 4-methyl-5-(2-phosphoethyl)-thiazole
Step 1 of 1: thiamine phosphate synthase (EC 2.5.1.3). Genes: thiE (CLV47_1075, A0A2T0ZZW5)
  2-[(2R,5Z)-2-carboxy-4-methylthiazol-5(2H)-ylidene]ethyl phosphate + 4-amino-2-methyl-5-(diphosphooxymethyl)pyrimidine + 2 H(+) = thiamine phosphate + CO2 + diphosphate [RHEA:47844]
  2-(2-carboxy-4-methylthiazol-5-yl)ethyl phosphate + 4-amino-2-methyl-5-(diphosphooxymethyl)pyrimidine + 2 H(+) = thiamine phosphate + CO2 + diphosphate [RHEA:47848]
  4-methyl-5-(2-phosphooxyethyl)-thiazole + 4-amino-2-methyl-5-(diphosphooxymethyl)pyrimidine + H(+) = thiamine phosphate + diphosphate [RHEA:22328]

Sub-pathway: thiamine diphosphate from thiamine phosphate
Step 1 of 1: thiamine-phosphate kinase (EC 2.7.4.16). Genes: thiL (CLV47_102180, A0A2T1A4G4)
  thiamine phosphate + ATP = thiamine diphosphate + ADP [RHEA:15913]
